Root angle formation: elongation and curvature response

Organism: Pinus taeda
Source: Plant Reactome R-PTA-9916190; GO: gravitropism (GO:0009630)

Inferred computationally, by protein orthology, from the curated rice pathway; names of forms and residue numbers follow that pathway's proteins.

Parent pathway: Root gravitropism
Child pathways:
- Reactive oxygen species (ROS) homeostasis

Participating genes (sub-pathways included) (15): PITA_000005708-RA, PITA_000006004-RA, PITA_000006695-RA, PITA_000009432-RA, PITA_000021840-RA, PITA_000028249-RA, PITA_000031226-RA, PITA_000034448-RA, PITA_000048159-RA, PITA_000049616-RA, PITA_000057850-RA, PITA_000063505-RA, PITA_000078193-RA, PITA_000080499-RA, PITA_000085516-RA
Oryza sativa Japonica Group genes: CPK13, CPK5, RBOHE, RBOHF